Other glycan degradation - Vibrio neptunius
KEGG pathway vnp00511
Organism: Vibrio neptunius (Prokaryotes > Bacteria > other Gammaproteobacteria > Vibrio)
Projected from a reference pathway through KEGG orthologs, so not all of it need apply to this organism.
Only part of this genome's gene assignments is listed here.
Class: Metabolism > Glycan biosynthesis and metabolism

Genes
- KW548_04540: family 20 glycosylhydrolase [K12373; EC 3.2.1.52]
- KW548_14765: carbohydate-binding domain-containing protein [K12373; EC 3.2.1.52]
